Pathway: Glycosphingolipid biosynthesis - globo and isoglobo series - Lates calcarifer (barramundi perch)
KEGG pathway lcf00603
Organism: Lates calcarifer (barramundi perch) (Eukaryotes > Animals > Fishes > other Teleostei)
Genes are placed on KEGG's reference pathway by orthology. The organism may not use every step.
Class: Metabolism > Glycan biosynthesis and metabolism

Reactions
- Lactosylceramide => iGb3-Cer. UDP-D-galactose + Lactosylceramide <=> UDP + iGb3-Cer (R11320, EC 2.4.1.87). Catalysed by alpha-1,3-galactosyltransferase 2: 108887790, 108899900.
- iGb4-Cer => (Gal)2 (GalNAc)2 (Glc)1 (Cer)1. UDP-N-acetyl-D-galactosamine + iGb4-Cer <=> UDP + G02977 (R11322, EC 2.4.1.88). Catalysed by globoside alpha-N-acetylgalactosaminyltransferase: 108873243, 108876865, 108899640.
- Globotriaosylceramide => Lactosylceramide. H2O + Globotriaosylceramide <=> D-Galactose + Lactosylceramide (R05961, EC 3.2.1.22). Catalysed by alpha-galactosidase: gla (108895375).
- Globoside => Globotriaosylceramide. H2O + Globoside <=> N-Acetyl-D-galactosamine + Globotriaosylceramide (R05963, EC 3.2.1.52). Catalysed by hexosaminidase: hexb (108881245), hexa (108886290).
- (Gal)4 (GalNAc)1 (Glc)1 (GlcNAc)1 (Cer)1 => (Gal)4 (GalNAc)1 (Glc)1 (GlcNAc)1 (LFuc)1 (Cer)1. GDP-L-fucose + G00103 <=> GDP + G00104 (R05904, EC 2.4.1.152). Catalysed by 4-galactosyl-N-acetylglucosaminide 3-alpha-L-fucosyltransferase: fut9a (108874965), 108876746, 108876755, 108889252.
- Galactosylgloboside => Monosialylgalactosylgloboside. CMP-N-acetylneuraminate + Galactosylgloboside <=> CMP + Monosialylgalactosylgloboside (R05967, EC 2.4.3.2). Catalysed by beta-galactoside alpha-2,3-sialyltransferase (sialyltransferase 4A): 108900349; beta-galactoside alpha-2,3-sialyltransferase (sialyltransferase 4B): st3gal2 (108901844).
- Monosialylgalactosylgloboside => V3(NeuAc)2-Gb5Cer. Monosialylgalactosylgloboside + CMP-N-acetylneuraminate <=> V3(NeuAc)2-Gb5Cer + CMP (R13175, EC 2.4.3.8). Catalysed by alpha-N-acetylneuraminate alpha-2,8-sialyltransferase (sialyltransferase 8A): st8sia1 (108879661).
- Globoside => Forssman antigen. UDP-N-acetyl-D-galactosamine + Globoside <=> UDP + Forssman antigen (R05965, EC 2.4.1.88). Catalysed by globoside alpha-N-acetylgalactosaminyltransferase: 108873243, 108876865, 108899640.
- Forssman antigen => Globoside. H2O + Forssman antigen <=> N-Acetyl-D-galactosamine + Globoside (R05966, EC 3.2.1.49). Catalysed by alpha-N-acetylgalactosaminidase: 108886088, 108896867.
